Organism: Aegilops tauschii
Source: MapMan bin assignment (PLAZA 5.0)

Subunit alpha (14):
AET0Gv20083500, AET1Gv20492000, AET1Gv20499800, AET1Gv20499900, AET2Gv20394900, AET2Gv20477800, AET3Gv20246500, AET3Gv20246600, AET4Gv20291900, AET4Gv20292000, AET5Gv20472900, AET6Gv20709900, AET6Gv20710300, AET6Gv20959800

Subunit beta (2):
AET1Gv20908800, AET3Gv20638300

Subunit gamma (1):
AET1Gv20331900

Subunit delta/OSCP (1):
AET6Gv20696600

Subunit delta_ (1):
AET2Gv20531400

Subunit epsilon (2):
AET3Gv20688400, AET5Gv20055500

MapMan bin: Cellular respiration > oxidative phosphorylation > ATP synthase complex > peripheral MF1 subcomplex
Identifier: 2.4.6.2
Parent bin: Cellular respiration > oxidative phosphorylation > ATP synthase complex
Child terms with annotated genes: Cellular respiration > oxidative phosphorylation > ATP synthase complex > peripheral MF1 subcomplex > subunit alpha (14); Cellular respiration > oxidative phosphorylation > ATP synthase complex > peripheral MF1 subcomplex > subunit beta (2); Cellular respiration > oxidative phosphorylation > ATP synthase complex > peripheral MF1 subcomplex > subunit gamma (1); Cellular respiration > oxidative phosphorylation > ATP synthase complex > peripheral MF1 subcomplex > subunit delta/OSCP (1); Cellular respiration > oxidative phosphorylation > ATP synthase complex > peripheral MF1 subcomplex > subunit delta_ (1); Cellular respiration > oxidative phosphorylation > ATP synthase complex > peripheral MF1 subcomplex > subunit epsilon (2)
